# Terpenoid backbone biosynthesis - Sedimentibacter sp. zth1
KEGG pathway sedz00900
Organism: Sedimentibacter sp. zth1 (Prokaryotes > Bacteria > other Bacillota > Sedimentibacter)
The steps and any description are KEGG's general ones. This genome's genes are matched to them by orthology.
Class: Metabolism > Metabolism of terpenoids and polyketides

C5 isoprenoid biosynthesis, non-mevalonate pathway (module M00096, complete in this genome)
Step 1: D-Glyceraldehyde 3-phosphate + Pyruvate <=> 1-Deoxy-D-xylulose 5-phosphate. Pyruvate + D-Glyceraldehyde 3-phosphate <=> 1-Deoxy-D-xylulose 5-phosphate + CO2 (R05636, EC 2.2.1.7). Catalysed by 1-deoxy-D-xylulose-5-phosphate synthase: JYG23_02580.
Step 2: 1-Deoxy-D-xylulose 5-phosphate => 2-C-Methyl-D-erythritol 4-phosphate. 2-C-Methyl-D-erythritol 4-phosphate + NADP+ <=> 1-Deoxy-D-xylulose 5-phosphate + NADPH + H+ (R05688, EC 1.1.1.267). Catalysed by 1-deoxy-D-xylulose-5-phosphate reductoisomerase: JYG23_00885.
Step 3: 2-C-Methyl-D-erythritol 4-phosphate => 4-(Cytidine 5'-diphospho)-2-C-methyl-D-erythritol. 2-C-Methyl-D-erythritol 4-phosphate + CTP <=> 4-(Cytidine 5'-diphospho)-2-C-methyl-D-erythritol + Diphosphate (R05633, EC 2.7.7.60). Catalysed by 2-C-methyl-D-erythritol 4-phosphate cytidylyltransferase: ispD (JYG23_09390).
Step 4: 4-(Cytidine 5'-diphospho)-2-C-methyl-D-erythritol => 2-Phospho-4-(cytidine 5'-diphospho)-2-C-methyl-D-erythritol. 4-(Cytidine 5'-diphospho)-2-C-methyl-D-erythritol + ATP <=> 2-Phospho-4-(cytidine 5'-diphospho)-2-C-methyl-D-erythritol + ADP (R05634, EC 2.7.1.148). Catalysed by 4-diphosphocytidyl-2-C-methyl-D-erythritol kinase: JYG23_10660.
Step 5: 2-Phospho-4-(cytidine 5'-diphospho)-2-C-methyl-D-erythritol => 2-C-Methyl-D-erythritol 2,4-cyclodiphosphate. 2-Phospho-4-(cytidine 5'-diphospho)-2-C-methyl-D-erythritol <=> 2-C-Methyl-D-erythritol 2,4-cyclodiphosphate + CMP (R05637, EC 4.6.1.12). Catalysed by 2-C-methyl-D-erythritol 2,4-cyclodiphosphate synthase: JYG23_09385.
Step 6: 2-C-Methyl-D-erythritol 2,4-cyclodiphosphate => 1-Hydroxy-2-methyl-2-butenyl 4-diphosphate. 2-C-Methyl-D-erythritol 2,4-cyclodiphosphate + 2 Reduced ferredoxin <=> 1-Hydroxy-2-methyl-2-butenyl 4-diphosphate + H2O + 2 Oxidized ferredoxin (R08689, EC 1.17.7.1). Catalysed by (E)-4-hydroxy-3-methylbut-2-enyl-diphosphate synthase: ispG (JYG23_03590). Alternatively: 1-Hydroxy-2-methyl-2-butenyl 4-diphosphate + H2O + Oxidized flavodoxin <=> 2-C-Methyl-D-erythritol 2,4-cyclodiphosphate + Reduced flavodoxin (R10859, EC 1.17.7.3). Catalysed by (E)-4-hydroxy-3-methylbut-2-enyl-diphosphate synthase: ispG.
Step 7: 1-Hydroxy-2-methyl-2-butenyl 4-diphosphate => Isopentenyl diphosphate. 1-Hydroxy-2-methyl-2-butenyl 4-diphosphate + 2 Reduced ferredoxin + 2 H+ <=> Isopentenyl diphosphate + 2 Oxidized ferredoxin + H2O (R05884, EC 1.17.7.4). Catalysed by 4-hydroxy-3-methylbut-2-en-1-yl diphosphate reductase: ispH (JYG23_04880).
Step 8: Isopentenyl diphosphate <=> Dimethylallyl diphosphate (R01123, EC 5.3.3.2). Catalysed by isopentenyl-diphosphate Delta-isomerase: JYG23_06840.

C10-C20 isoprenoid biosynthesis, bacteria (module M00364, complete in this genome)
Step 1: Dimethylallyl diphosphate + Isopentenyl diphosphate => Geranyl diphosphate. Dimethylallyl diphosphate + Isopentenyl diphosphate <=> Diphosphate + Geranyl diphosphate (R01658, EC 2.5.1.1). Catalysed by geranylgeranyl diphosphate synthase, type II: JYG23_08450.
Step 2: Geranyl diphosphate + Isopentenyl diphosphate => trans,trans-Farnesyl diphosphate. Geranyl diphosphate + Isopentenyl diphosphate <=> Diphosphate + trans,trans-Farnesyl diphosphate (R02003, EC 2.5.1.10). Catalysed by geranylgeranyl diphosphate synthase, type II: JYG23_08450.
Step 3: trans,trans-Farnesyl diphosphate + Isopentenyl diphosphate => Geranylgeranyl diphosphate. trans,trans-Farnesyl diphosphate + Isopentenyl diphosphate <=> Diphosphate + Geranylgeranyl diphosphate (R02061, EC 2.5.1.29). Catalysed by geranylgeranyl diphosphate synthase, type II: JYG23_08450.

Further reactions
  Acetyl-CoA <=> Acetoacetyl-CoA. 2 Acetyl-CoA <=> CoA + Acetoacetyl-CoA (R00238, EC 2.3.1.9). Catalysed by acetyl-CoA C-acetyltransferase: JYG23_11205.
  1-Hydroxy-2-methyl-2-butenyl 4-diphosphate => Dimethylallyl diphosphate. Dimethylallyl diphosphate + 2 Oxidized ferredoxin + H2O <=> 1-Hydroxy-2-methyl-2-butenyl 4-diphosphate + 2 Reduced ferredoxin + 2 H+ (R08210, EC 1.17.7.4). Catalysed by 4-hydroxy-3-methylbut-2-en-1-yl diphosphate reductase: ispH.
  trans,trans-Farnesyl diphosphate => di-trans,poly-cis-Undecaprenyl diphosphate. trans,trans-Farnesyl diphosphate + 8 Isopentenyl diphosphate <=> di-trans,poly-cis-Undecaprenyl diphosphate + 8 Diphosphate (R06447, EC 2.5.1.31). Catalysed by undecaprenyl diphosphate synthase: JYG23_03605, uppS (JYG23_13905).

Modules complete in this genome
  C10-C20 isoprenoid biosynthesis, bacteria (M00364)
  C5 isoprenoid biosynthesis, non-mevalonate pathway (M00096)
